UDP-alpha-D-glucuronate biosynthesis in Corynebacterium glutamicum ATCC 13032

Class: Nucleotide-sugar biosynthesis. Proteins placed by automatic annotation (unreviewed entries).

Sub-pathway: UDP-alpha-D-glucuronate from UDP-alpha-D-glucose
Step 1 of 1: UDP-glucose 6-dehydrogenase (EC 1.1.1.22). Genes: Cgl2847 (Q8NLU0), Cgl0360 (Q8NTE7)
  UDP-alpha-D-glucose + 2 NAD(+) + H2O = UDP-alpha-D-glucuronate + 2 NADH + 3 H(+) [RHEA:23596]
